Tetrahydrofolate biosynthesis in Mycobacterium helveticum

Class: Cofactor biosynthesis. Proteins placed by automatic annotation (unreviewed entries).

Sub-pathway: 2-amino-4-hydroxy-6-hydroxymethyl-7,8-dihydropteridine diphosphate from 7,8-dihydroneopterin triphosphate
Step 3 of 4: dihydroneopterin aldolase (EC 4.1.2.25); 7,8-dihydroneopterin oxygenase (EC 1.13.11.81). Genes: folB (FPZ47_26660, A0A557WWG8)
  7,8-dihydroneopterin = 6-hydroxymethyl-7,8-dihydropterin + glycolaldehyde [RHEA:10540]
  7,8-dihydroneopterin + O2 = 7,8-dihydroxanthopterin + glycolaldehyde + formate + H(+) [RHEA:45332]
Step 4 of 4: 2-amino-4-hydroxy-6-hydroxymethyldihydropteridine diphosphokinase (EC 2.7.6.3). Genes: folK (FPZ47_26655, A0A557WWH3)
  6-hydroxymethyl-7,8-dihydropterin + ATP = (7,8-dihydropterin-6-yl)methyl diphosphate + AMP + H(+) [RHEA:11412]

Sub-pathway: 5,6,7,8-tetrahydrofolate from 7,8-dihydrofolate
Step 1 of 1: dihydrofolate reductase (EC 1.5.1.3). Genes: FPZ47_11870 (A0A557XTQ3)
  (6S)-5,6,7,8-tetrahydrofolate + NADP(+) = 7,8-dihydrofolate + NADPH + H(+) [RHEA:15009]
